A KEGG organism pathway
Organism: Platalea leucorodia (Eurasian spoonbill) (Eukaryotes > Animals > Birds > Pelecaniformes)
Projected from a reference pathway through KEGG orthologs, so not all of it need apply to this organism.
Only part of this genome's gene assignments is listed here.

[Reactions]
2-Amino-3-carboxymuconate semialdehyde => 2-Aminomuconate semialdehyde. 2-Amino-3-carboxymuconate semialdehyde <=> 2-Aminomuconate semialdehyde + CO2 (R04323, EC 4.1.1.45). Catalysed by aminocarboxymuconate-semialdehyde decarboxylase: ACMSD (309591875).
2-Aminomuconate semialdehyde => 2-Aminomuconate. 2-Aminomuconate semialdehyde + NAD+ + H2O <=> 2-Aminomuconate + H+ + NADH (R03889, EC 1.2.1.32). Catalysed by aminomuconate-semialdehyde dehydrogenase: ALDH8A1 (309588018).
Indole-3-acetaldehyde => Indole-3-acetate. Indole-3-acetaldehyde + NAD+ + H2O <=> Indole-3-acetate + NADH + H+ (R02678, EC 1.2.1.3). Catalysed by aldehyde dehydrogenase (NAD+): ALDH3A2 (309598086); aldehyde dehydrogenase family 9 member A1: ALDH9A1 (309591433).
L-Kynurenine => 4-(2-Aminophenyl)-2,4-dioxobutanoate. L-Kynurenine + 2-Oxoglutarate <=> 4-(2-Aminophenyl)-2,4-dioxobutanoate + L-Glutamate (R01956, EC 2.6.1.7). Catalysed by kynurenine---oxoglutarate transaminase / cysteine-S-conjugate beta-lyase / glutamine---phenylpyruvate transaminase: KYAT3 (309590862).
3-Hydroxy-L-kynurenine => 4-(2-Amino-3-hydroxyphenyl)-2,4-dioxobutanoate. 3-Hydroxy-L-kynurenine + 2-Oxoglutarate <=> 4-(2-Amino-3-hydroxyphenyl)-2,4-dioxobutanoate + L-Glutamate (R04171, EC 2.6.1.7). Catalysed by kynurenine---oxoglutarate transaminase / cysteine-S-conjugate beta-lyase / glutamine---phenylpyruvate transaminase: KYAT3.
2-Oxoadipate => Glutaryl-CoA. 2-Oxoadipate + CoA + NAD+ <=> Glutaryl-CoA + CO2 + NADH + H+ (R01933, EC 1.2.1.-). Catalysed by dihydrolipoyl dehydrogenase: DLD (309590070).
Crotonoyl-CoA => (S)-3-Hydroxybutanoyl-CoA. (S)-3-Hydroxybutanoyl-CoA <=> Crotonoyl-CoA + H2O (R03026, EC 4.2.1.17). Catalysed by enoyl-CoA hydratase / 3-hydroxyacyl-CoA dehydrogenase / 3,2-trans-enoyl-CoA isomerase: EHHADH (309594219).
(S)-3-Hydroxybutanoyl-CoA => Acetoacetyl-CoA. (S)-3-Hydroxybutanoyl-CoA + NAD+ <=> Acetoacetyl-CoA + NADH + H+ (R01975, EC 1.1.1.35). Catalysed by enoyl-CoA hydratase / 3-hydroxyacyl-CoA dehydrogenase / 3,2-trans-enoyl-CoA isomerase: EHHADH.
5-Hydroxyindoleacetaldehyde => 5-Hydroxyindoleacetate. 5-Hydroxyindoleacetaldehyde + NAD+ + H2O <=> 5-Hydroxyindoleacetate + H+ + NADH (R04903, EC 1.2.1.3). Catalysed by aldehyde dehydrogenase (NAD+): ALDH3A2; aldehyde dehydrogenase family 9 member A1: ALDH9A1.
5-Hydroxyindoleacetaldehyde => 5-Hydroxyindoleacetate. 5-Hydroxyindoleacetaldehyde + Oxygen + H2O <=> 5-Hydroxyindoleacetate + Hydrogen peroxide (R04904, EC 1.2.3.1). Catalysed by aldehyde oxidase: LOC309591543 (309591543).
Melatonin => 6-Hydroxymelatonin. Melatonin + [Reduced NADPH---hemoprotein reductase] + Oxygen <=> 6-Hydroxymelatonin + [Oxidized NADPH---hemoprotein reductase] + H2O (R03629, EC 1.14.14.1). Catalysed by cytochrome P450 family 1 subfamily B1: CYP1B1 (309588002).

This pathway is Tryptophan metabolism - Platalea leucorodia (Eurasian spoonbill).
KEGG pathway plec00380
Class: Metabolism > Amino acid metabolism
